Cholesterol metabolism in Desmospora sp 8437
Subsystem of AGORA2 Desmospora sp 8437, a genome-scale metabolic model of Desmospora sp 8437, version 2.01. It holds 4 reactions and 3 genes.

1. Dimethylallyltranstransferase (DMATT), EC 2.5.1.1
   Dimethylallyl diphosphate + Isopentenyl diphosphate => Geranyl diphosphate + Diphosphate  (cytosol)
   Genes: unknown genes and HMPREF9374_RS01320 and unknown gene
   Rhea 22411; KEGG R01658; MetaNetX MNXR97512

2. Geranyltranstransferase (GRTT), EC 2.5.1.10
   Geranyl diphosphate + Isopentenyl diphosphate => Farnesyl diphosphate + Diphosphate  (cytosol)
   Genes: unknown genes and HMPREF9374_RS01320
   Rhea 19364; KEGG R02003; MetaNetX MNXR99634

3. Farnesyltranstransferase (FRTT), EC 2.5.1.29
   Farnesyl diphosphate + Isopentenyl diphosphate => 2-trans,6-trans,10-trans-geranylgeranyl diphosphate(3-) + Diphosphate  (cytosol)
   Genes: HMPREF9374_RS01995
   MetaNetX MNXR55435

4. Farnesyltranstransferase (Trans, Trans, Cis-Geranylgeranyl Diphosphate-Generating) (FT), EC 2.5.1.-
   Farnesyl diphosphate + Isopentenyl diphosphate => Diphosphate + trans,trans,cis-Geranylgeranyl diphosphate  (cytosol)
   Genes: HMPREF9374_RS03080
   MetaNetX MNXR99666